Fatty acid biosynthesis in Paenibacillus etheri

Class: Lipid metabolism. Proteins placed by automatic annotation (unreviewed entries).

Member: beta-ketoacyl-[acyl-carrier-protein] synthase III (EC 2.3.1.180); branched-chain beta-ketoacyl-[acyl-carrier-protein] synthase (EC 2.3.1.300). Genes: fabH (UQ64_25155, A0A0W1AUE0), fabH (UQ64_17105, A0A0W1AXV2)
  malonyl-[ACP] + acetyl-CoA + H(+) = 3-oxobutanoyl-[ACP] + CO2 + CoA [RHEA:12080]
  2-methylpropanoyl-CoA + malonyl-[ACP] + H(+) = 4-methyl-3-oxopentanoyl-[ACP] + CO2 + CoA [RHEA:42268]
  3-methylbutanoyl-CoA + malonyl-[ACP] + H(+) = 5-methyl-3-oxohexanoyl-[ACP] + CO2 + CoA [RHEA:42272]
  (2S)-2-methylbutanoyl-CoA + malonyl-[ACP] + H(+) = (4S)-4-methyl-3-oxohexanoyl-[ACP] + CO2 + CoA [RHEA:42276]
Member: 3-oxoacyl-[acyl-carrier-protein] reductase (EC 1.1.1.100). Genes: UQ64_17095 (A0A0W1AY21)
  a (3R)-hydroxyacyl-[ACP] + NADP(+) = a 3-oxoacyl-[ACP] + NADPH + H(+) [RHEA:17397]
Member: trans-2-enoyl-CoA reductase (NAD(+)) (EC 1.3.1.44). Genes: fabV (UQ64_08040, A0A0W1B3A2), fabV (UQ64_05410, A0A0W1B3V0)
  a 2,3-saturated acyl-CoA + NAD(+) = a (2E)-enoyl-CoA + NADH + H(+) [RHEA:18177]
Member: beta-ketoacyl-[acyl-carrier-protein] synthase I (EC 2.3.1.41); beta-ketoacyl-[acyl-carrier-protein] synthase II (EC 2.3.1.179). Genes: UQ64_17085 (A0A0W1AYA1), UQ64_08065 (A0A0W1B3A8)
  a fatty acyl-[ACP] + malonyl-[ACP] + H(+) = a 3-oxoacyl-[ACP] + holo-[ACP] + CO2 [RHEA:22836]
  (9Z)-hexadecenoyl-[ACP] + malonyl-[ACP] + H(+) = 3-oxo-(11Z)-octadecenoyl-[ACP] + holo-[ACP] + CO2 [RHEA:55040]
Other members. Genes: acpP (UQ64_17090, A0A0W1AXY7), UQ64_09230 (A0A0W1B0A6)
